Polypeptide chain elongation in Candidatus [Bacteroides] periocalifornicus

Class: Protein biosynthesis. Proteins placed by automatic annotation (unreviewed entries).

Other members. Genes: efp (AL399_07575, A0A0Q4B6N2)
